Pathway: Alanine, aspartate and glutamate metabolism - Brachybacterium huguangmaarense
KEGG pathway bhq00250
Organism: Brachybacterium huguangmaarense (Prokaryotes > Bacteria > Actinomycetota > Brachybacterium)
Genes are placed on KEGG's reference pathway by orthology. The organism may not use every step.
Class: Metabolism > Amino acid metabolism

GABA (gamma-Aminobutyrate) shunt (module M00027, partly present):
(1) L-Glutamate => 4-Aminobutanoate. L-Glutamate <=> 4-Aminobutanoate + CO2 (R00261, EC 4.1.1.15). Catalysed by glutamate decarboxylase: BRM3_11515.
(2) 4-Aminobutanoate <=> Succinate semialdehyde. Reaction R01648 or R10178. No gene is listed for this step.
(3) Succinate semialdehyde => Succinate. Succinate semialdehyde + NAD+ + H2O <=> Succinate + NADH + H+ (R00713, EC 1.2.1.16). Catalysed by succinate-semialdehyde dehydrogenase / glutarate-semialdehyde dehydrogenase: BRM3_02940, BRM3_04050. Alternatively: Succinate semialdehyde + NADP+ + H2O <=> Succinate + NADPH + H+ (R00714, EC 1.2.1.16, 1.2.1.79). Catalysed by succinate-semialdehyde dehydrogenase / glutarate-semialdehyde dehydrogenase: BRM3_02940, BRM3_04050.

Further reactions:
* L-Glutamate <=> Ammonia + 2-Oxoglutarate. L-Glutamate + NADP+ + H2O <=> 2-Oxoglutarate + Ammonia + NADPH + H+ (R00248, EC 1.4.1.13, 1.4.1.4). Catalysed by glutamate dehydrogenase (NADP+): gdhA (BRM3_04485); glutamate synthase (NADPH) large chain: gltB (BRM3_12585); glutamate synthase (NADPH) small chain: BRM3_12580.
* L-Glutamine + 2-Oxoglutarate => L-Glutamate. 2 L-Glutamate + NADP+ <=> L-Glutamine + 2-Oxoglutarate + NADPH + H+ (R00114, EC 1.4.1.13). Catalysed by glutamate synthase (NADPH) large chain: gltB; glutamate synthase (NADPH) small chain: BRM3_12580.
* L-Glutamate => L-Glutamine. ATP + L-Glutamate + Ammonia <=> ADP + Orthophosphate + L-Glutamine (R00253, EC 6.3.1.2). Catalysed by glutamine synthetase: BRM3_11685, glnA (BRM3_11710).
* L-Glutamine => Ammonia + L-Glutamate. L-Glutamine + H2O <=> L-Glutamate + Ammonia (R00256, EC 3.5.1.2, 6.3.5.5). Catalysed by carbamoyl-phosphate synthase large subunit: carB (BRM3_12660); carbamoyl-phosphate synthase small subunit: carA (BRM3_12665); phosphoribosylformylglycinamidine synthase subunit PurQ / glutaminase: purQ (BRM3_00505).
* L-Glutamine => Carbamoyl phosphate. 2 ATP + L-Glutamine + HCO3- + H2O <=> 2 ADP + Orthophosphate + L-Glutamate + Carbamoyl phosphate (R00575, EC 6.3.5.5). Catalysed by carbamoyl-phosphate synthase large subunit: carB; carbamoyl-phosphate synthase small subunit: carA.
* L-Glutamine => D-Glucosamine 6-phosphate. L-Glutamine + D-Fructose 6-phosphate <=> L-Glutamate + D-Glucosamine 6-phosphate (R00768, EC 2.6.1.16). Catalysed by glutamine---fructose-6-phosphate transaminase (isomerizing): glmS (BRM3_00430).
* L-Glutamine => 5-Phosphoribosylamine. 5-Phosphoribosylamine + Diphosphate + L-Glutamate <=> L-Glutamine + 5-Phospho-alpha-D-ribose 1-diphosphate + H2O (R01072, EC 2.4.2.14). Catalysed by amidophosphoribosyltransferase: purF (BRM3_01195).
* (S)-1-Pyrroline-5-carboxylate <=> L-Glutamate. (S)-1-Pyrroline-5-carboxylate + NAD+ + 2 H2O <=> L-Glutamate + NADH + H+ (R00707, EC 1.2.1.88). Catalysed by RHH-type transcriptional regulator, proline utilization regulon repressor / proline dehydrogenase / delta 1-pyrroline-5-carboxylate dehydrogenase: BRM3_11035.
* (S)-1-Pyrroline-5-carboxylate <=> L-Glutamate. (S)-1-Pyrroline-5-carboxylate + NADP+ + 2 H2O <=> L-Glutamate + NADPH + H+ (R00708, EC 1.2.1.88). Catalysed by RHH-type transcriptional regulator, proline utilization regulon repressor / proline dehydrogenase / delta 1-pyrroline-5-carboxylate dehydrogenase: BRM3_11035.
* L-Alanine <=> Pyruvate. L-Alanine + 2-Oxoglutarate <=> Pyruvate + L-Glutamate (R00258, EC 2.6.1.2). Catalysed by alanine-synthesizing transaminase: BRM3_01950.
* Pyruvate => L-Alanine. L-Alanine + NAD+ + H2O <=> Pyruvate + Ammonia + NADH + H+ (R00396, EC 1.4.1.1). Catalysed by alanine dehydrogenase: ald (BRM3_12710).
* L-Aspartate <=> Oxaloacetate. L-Aspartate + 2-Oxoglutarate <=> Oxaloacetate + L-Glutamate (R00355, EC 2.6.1.1). Catalysed by aspartate aminotransferase: BRM3_00835.
* L-Aspartate => L-Alanine. L-Aspartate <=> L-Alanine + CO2 (R00397, EC 4.1.1.12). Catalysed by aspartate 4-decarboxylase: BRM3_06475.
* L-Asparagine => L-Aspartate. L-Asparagine + H2O <=> L-Aspartate + Ammonia (R00485, EC 3.5.1.1). Catalysed by L-asparaginase: BRM3_04895; L-asparaginase / beta-aspartyl-peptidase: BRM3_02705.
* L-Aspartate => Fumarate. L-Aspartate <=> Fumarate + Ammonia (R00490, EC 4.3.1.1). Catalysed by aspartate ammonia-lyase: BRM3_00870.
* L-Aspartate => N6-(1,2-Dicarboxyethyl)-AMP. GTP + IMP + L-Aspartate <=> GDP + Orthophosphate + N6-(1,2-Dicarboxyethyl)-AMP (R01135, EC 6.3.4.4). Catalysed by adenylosuccinate synthase: BRM3_01215.
* N6-(1,2-Dicarboxyethyl)-AMP => Fumarate. N6-(1,2-Dicarboxyethyl)-AMP <=> Fumarate + AMP (R01083, EC 4.3.2.2). Catalysed by adenylosuccinate lyase: purB (BRM3_06270).
* L-Aspartate => N-Carbamoyl-L-aspartate. Carbamoyl phosphate + L-Aspartate <=> Orthophosphate + N-Carbamoyl-L-aspartate (R01397, EC 2.1.3.2). Catalysed by aspartate carbamoyltransferase catalytic subunit: BRM3_12680.
* L-Aspartate => N-(L-Arginino)succinate. ATP + L-Citrulline + L-Aspartate <=> AMP + Diphosphate + N-(L-Arginino)succinate (R01954, EC 6.3.4.5). Catalysed by argininosuccinate synthase: BRM3_08080.
* N-(L-Arginino)succinate => Fumarate. N-(L-Arginino)succinate <=> Fumarate + L-Arginine (R01086, EC 4.3.2.1). Catalysed by argininosuccinate lyase: argH (BRM3_08085).
